MapMan bin: RNA biosynthesis > RNA polymerase II-dependent transcription > transcription elongation > ELONGATOR transcription elongation complex
Species: Physcomitrium patens
Database: MapMan bin assignment (PLAZA 5.0)
Identifier: 15.3.5.2
Parent bin: RNA biosynthesis > RNA polymerase II-dependent transcription > transcription elongation
Child terms with annotated genes: RNA biosynthesis > RNA polymerase II-dependent transcription > transcription elongation > ELONGATOR transcription elongation complex > component ELP1 (1); RNA biosynthesis > RNA polymerase II-dependent transcription > transcription elongation > ELONGATOR transcription elongation complex > component ELP2 (1); RNA biosynthesis > RNA polymerase II-dependent transcription > transcription elongation > ELONGATOR transcription elongation complex > component ELP3 (2); RNA biosynthesis > RNA polymerase II-dependent transcription > transcription elongation > ELONGATOR transcription elongation complex > component ELP4 (2); RNA biosynthesis > RNA polymerase II-dependent transcription > transcription elongation > ELONGATOR transcription elongation complex > component ELP5 (1); RNA biosynthesis > RNA polymerase II-dependent transcription > transcription elongation > ELONGATOR transcription elongation complex > component ELP6 (1); RNA biosynthesis > RNA polymerase II-dependent transcription > transcription elongation > ELONGATOR transcription elongation complex > associated regulatory component DRL1 (2)

RNA biosynthesis > RNA polymerase II-dependent transcription > transcription elongation > ELONGATOR transcription elongation complex > component ELP1 (1):
- LOC112285335 (elongator complex protein 1)

RNA biosynthesis > RNA polymerase II-dependent transcription > transcription elongation > ELONGATOR transcription elongation complex > component ELP2 (1):
Pp3c16_8750

RNA biosynthesis > RNA polymerase II-dependent transcription > transcription elongation > ELONGATOR transcription elongation complex > component ELP3 (2):
Pp3c21_15940 LOC112295639

RNA biosynthesis > RNA polymerase II-dependent transcription > transcription elongation > ELONGATOR transcription elongation complex > component ELP4 (2):
- LOC112287160 (elongator complex protein 4)
- Pp3c15_22810

RNA biosynthesis > RNA polymerase II-dependent transcription > transcription elongation > ELONGATOR transcription elongation complex > component ELP5 (1):
LOC112282526

RNA biosynthesis > RNA polymerase II-dependent transcription > transcription elongation > ELONGATOR transcription elongation complex > component ELP6 (1):
- LOC112295139 (elongator complex protein 6)

RNA biosynthesis > RNA polymerase II-dependent transcription > transcription elongation > ELONGATOR transcription elongation complex > associated regulatory component DRL1 (2):
Pp3c8_25320, LOC112287611
